Clusters of the STRING functional association network
Organism: Coffea canephora

Proton-dependent oligopeptide transporter family, and Divergent PAP2 family: A0A068TKY5, A0A068TM15, A0A068TN54, A0A068TND6, A0A068TP18, A0A068TPP5, A0A068TQ75, A0A068TRM2, A0A068TVU6, A0A068TX31, A0A068U1C5, A0A068U1Y2, A0A068U6R3, A0A068UCH7, A0A068UG40, A0A068UIU4, A0A068ULD4, A0A068UMN4, A0A068UN98, A0A068UPW8, A0A068UQ38, A0A068UQA3, A0A068UQB9, A0A068UQC3, A0A068UQN0, A0A068UR04, A0A068UR38, A0A068UR52, A0A068UR57, A0A068URN5, A0A068USK4, A0A068USZ2, A0A068USZ6, A0A068UXQ2, A0A068UZA9, A0A068V1N9, A0A068V252, A0A068V258, A0A068V2J0, A0A068V2T7, A0A068V2Z6, A0A068V2Z8, A0A068V631, A0A068V6G6, A0A068V6W4, A0A068V6X1, A0A068V8G6, A0A068V8H1, A0A068V8H5, A0A068VA01, A0A068VHP8, A0A068VI52, A0A068VL28, A0A068VLZ7, A0A068VQ36
Proton-dependent oligopeptide transporter family, and Divergent PAP2 family: A0A068TKY5, A0A068TM15, A0A068TN54, A0A068TND6, A0A068TP18, A0A068TPP5, A0A068TRM2, A0A068TVU6, A0A068U1C5, A0A068U1Y2, A0A068U6R3, A0A068UCH7, A0A068UG40, A0A068ULD4, A0A068UMN4, A0A068UN98, A0A068UPW8, A0A068UQA3, A0A068UQB9, A0A068UQC3, A0A068UR38, A0A068UR52, A0A068UR57, A0A068URN5, A0A068USK4, A0A068USZ2, A0A068UXQ2, A0A068UZA9, A0A068V1N9, A0A068V252, A0A068V258, A0A068V2J0, A0A068V2T7, A0A068V2Z6, A0A068V2Z8, A0A068V6G6, A0A068V6X1, A0A068V8G6, A0A068V8H5, A0A068VA01, A0A068VI52, A0A068VL28, A0A068VLZ7, A0A068VQ36
Proton-dependent oligopeptide transporter family, and Divergent PAP2 family: A0A068TKY5, A0A068TM15, A0A068TN54, A0A068TND6, A0A068TP18, A0A068TPP5, A0A068TRM2, A0A068TVU6, A0A068U1C5, A0A068U1Y2, A0A068U6R3, A0A068UCH7, A0A068UG40, A0A068ULD4, A0A068UMN4, A0A068UN98, A0A068UPW8, A0A068UQB9, A0A068UR38, A0A068UR52, A0A068UR57, A0A068URN5, A0A068UXQ2, A0A068UZA9, A0A068V1N9, A0A068V252, A0A068V258, A0A068V2J0, A0A068V2Z6, A0A068V2Z8, A0A068V6G6, A0A068V6X1, A0A068V8G6, A0A068V8H5, A0A068VA01, A0A068VI52, A0A068VL28, A0A068VLZ7, A0A068VQ36
Proton-dependent oligopeptide transporter family, and Divergent PAP2 family: A0A068TKY5, A0A068TM15, A0A068TN54, A0A068TND6, A0A068TP18, A0A068TVU6, A0A068U1C5, A0A068U1Y2, A0A068U6R3, A0A068UG40, A0A068UMN4, A0A068UN98, A0A068UPW8, A0A068UQB9, A0A068UR38, A0A068UR52, A0A068UR57, A0A068URN5, A0A068UXQ2, A0A068UZA9, A0A068V1N9, A0A068V252, A0A068V258, A0A068V2J0, A0A068V6G6, A0A068V6X1, A0A068V8G6, A0A068V8H5, A0A068VI52, A0A068VL28, A0A068VQ36
POT family, and Divergent PAP2 family: A0A068TKY5, A0A068TM15, A0A068TN54, A0A068TND6, A0A068TP18, A0A068TVU6, A0A068U1C5, A0A068UMN4, A0A068UN98, A0A068UPW8, A0A068UQB9, A0A068UR38, A0A068UR52, A0A068UR57, A0A068URN5, A0A068UXQ2, A0A068UZA9, A0A068V1N9, A0A068V258, A0A068V6G6, A0A068V6X1, A0A068V8G6, A0A068V8H5, A0A068VI52, A0A068VL28, A0A068VQ36
POT family: A0A068TN54, A0A068TND6, A0A068TVU6, A0A068UMN4, A0A068UN98, A0A068UPW8, A0A068UQB9, A0A068UR38, A0A068UR52, A0A068UR57, A0A068URN5, A0A068UXQ2, A0A068UZA9, A0A068V258, A0A068V6G6, A0A068V6X1, A0A068V8G6, A0A068V8H5, A0A068VL28, A0A068VQ36
POT family: A0A068TN54, A0A068UMN4, A0A068UPW8, A0A068UQB9, A0A068UXQ2, A0A068UZA9, A0A068V6G6, A0A068V6X1, A0A068V8G6, A0A068V8H5
POT family: A0A068UMN4, A0A068UPW8, A0A068UQB9, A0A068V6X1, A0A068V8G6
POT family: A0A068TN54, A0A068UXQ2, A0A068UZA9, A0A068V6G6, A0A068V8H5
Mixed, incl. Phloem loading, and Dipeptide transport: A0A068UR38, A0A068UR52, A0A068URN5, A0A068V258, A0A068VQ36
Divergent PAP2 family, and Pyridoxamine 5-phosphate oxidase: A0A068TKY5, A0A068TM15, A0A068TP18, A0A068V1N9, A0A068VI52
Peroxisome biogenesis factor 2/10, and Nitrate transmembrane transport: A0A068TPP5, A0A068TRM2, A0A068UCH7, A0A068V2Z8, A0A068VA01
Dipeptide transport, and Proton/oligopeptide cotransporters: A0A068TQ75, A0A068TX31, A0A068UIU4, A0A068UQ38, A0A068UQN0, A0A068UR04, A0A068USZ6, A0A068V631, A0A068V6W4, A0A068V8H1, A0A068VHP8
Mixed, incl. Reticulon, and Dipeptide transport: A0A068TQ75, A0A068UIU4, A0A068UQN0, A0A068V6W4, A0A068V8H1
Dipeptide transport, and Proton/oligopeptide cotransporters: A0A068UQ38, A0A068UR04, A0A068USZ6, A0A068V631, A0A068VHP8
Mostly uncharacterized, incl. Regulation of MAPK cascade, and Regulation of floral organ abscission: A0A068TWW9, A0A068UDW1, A0A068UH78, A0A068UIX2, A0A068ULS4, A0A068UUZ9, A0A068V938, A0A068V9B9, A0A068VDX6, A0A068VJ29, A0A068VJ39
Mixed, incl. Regulation of MAPK cascade, and MAP kinase kinase kinase activity: A0A068TWW9, A0A068UH78, A0A068UUZ9, A0A068VDX6, A0A068VJ29
U2 snRNP auxilliary factor, large subunit, splicing factor, and Splicing factor 1 helix-hairpin domain: A0A068TTB5, A0A068U2P8, A0A068UAP1, A0A068UH65, A0A068UVW3
Mixed, incl. mRNA export from nucleus, and Nuclear cap binding complex: A0A068TUS9, A0A068TXX4, A0A068TY13, A0A068TYJ9, A0A068U0D4, A0A068U4R6, A0A068UEV1, A0A068UJ66, A0A068UJX9, A0A068UL27, A0A068UNA7, A0A068UNB5, A0A068UPB7, A0A068UQQ0, A0A068UR25, A0A068UY72, A0A068UYW5, A0A068UZ22, A0A068UZ44, A0A068V0T2, A0A068V6G9, A0A068VDA5, A0A068VDK5, A0A068VE81, A0A068VFJ4, A0A068VI08, A0A068VME8
Mixed, incl. Transcription export complex, and Chromatin target of PRMT1 protein, C-terminal: A0A068TUS9, A0A068TY13, A0A068TYJ9, A0A068U0D4, A0A068U4R6, A0A068UEV1, A0A068UL27, A0A068UNB5, A0A068UY72, A0A068UYW5, A0A068UZ22, A0A068V0T2, A0A068V6G9, A0A068VDA5, A0A068VDK5, A0A068VFJ4, A0A068VI08
Mixed, incl. Transcription export complex, and Chromatin target of PRMT1 protein, C-terminal: A0A068TUS9, A0A068TY13, A0A068TYJ9, A0A068U0D4, A0A068U4R6, A0A068UNB5, A0A068UYW5, A0A068UZ22, A0A068V6G9, A0A068VDA5, A0A068VDK5
Transcription export complex: A0A068TYJ9, A0A068U4R6, A0A068UNB5, A0A068UZ22, A0A068VDK5
Nuclear cap binding complex, and PWI domain superfamily: A0A068TXX4, A0A068UNA7, A0A068UQQ0, A0A068UZ44, A0A068VE81
mRNA splice site selection, and U11/U12 snRNP: A0A068TXH4, A0A068TYL3, A0A068U675, A0A068U863, A0A068U9C7, A0A068UA34, A0A068UIM0, A0A068UK26, A0A068UTP2, A0A068VB33, A0A068VIT9
mRNA splice site selection, and Domain with 2 conserved Trp (W) residues: A0A068TYL3, A0A068U675, A0A068U863, A0A068UA34, A0A068UK26
Mixed, incl. Regulation of floral organ abscission, and Receptor-like cytosolic serine/threonine-protein kinase RBK1/2/STUNTED: A0A068UDW1, A0A068UIX2, A0A068ULS4, A0A068V938, A0A068V9B9
Biosynthesis of various secondary metabolites - part 2, and F-box protein EID1-like: A0A068UMN9, A0A068UTK8, A0A068V911, A0A068VL73, A0A068VLD1, A0A068VNP6, A0A068VNX3
Acinus, RNA recognition motif, and HDACs deacetylate histones: A0A068TNI1, A0A068UKS8, A0A068VIU6, A0A068VJQ1, A0A068VLF0
Mixed, incl. Ubiquitin carboxyl-terminal hydrolase, and snRNA binding: A0A068TZ28, A0A068U4A6, A0A068U7I5, A0A068V993, A0A068VAY1
K Homology domain, type 1, and RNA recognition motif: A0A068TL38, A0A068TLD3, A0A068TLS2, A0A068TUJ8, A0A068TVP3, A0A068TXE0, A0A068TZ55, A0A068TZI3, A0A068TZV9, A0A068U055, A0A068U0V2, A0A068U178, A0A068U1B2, A0A068U2B0, A0A068U2S9, A0A068U442, A0A068U4D6, A0A068U563, A0A068U7A6, A0A068U7V9, A0A068UBR6, A0A068UC23, A0A068UDQ6, A0A068UEE6, A0A068UEZ0, A0A068UF41, A0A068UGH1, A0A068UKE0, A0A068ULJ0, A0A068ULW0, A0A068URS7, A0A068USB8, A0A068USJ7, A0A068USZ3, A0A068UYG7, A0A068V2T1, A0A068V436, A0A068V523, A0A068V5F8, A0A068V681, A0A068V925, A0A068VB56, A0A068VC12, A0A068VE28, A0A068VGC1
Mixed, incl. K Homology domain, type 1, and Regulation of RNA splicing: A0A068TL38, A0A068TLD3, A0A068TLS2, A0A068TUJ8, A0A068TVP3, A0A068TXE0, A0A068TZ55, A0A068TZI3, A0A068U055, A0A068U0V2, A0A068U178, A0A068U1B2, A0A068U2B0, A0A068U2S9, A0A068U442, A0A068U4D6, A0A068U563, A0A068U7A6, A0A068U7V9, A0A068UBR6, A0A068UC23, A0A068UDQ6, A0A068UEE6, A0A068UEZ0, A0A068UF41, A0A068UGH1, A0A068ULJ0, A0A068ULW0, A0A068URS7, A0A068USB8, A0A068USJ7, A0A068USZ3, A0A068UYG7, A0A068V436, A0A068V925, A0A068VB56, A0A068VC12, A0A068VE28, A0A068VGC1
Mixed, incl. K Homology domain, type 1, and Regulation of RNA splicing: A0A068TL38, A0A068TLD3, A0A068TUJ8, A0A068TVP3, A0A068TXE0, A0A068TZ55, A0A068TZI3, A0A068U055, A0A068U0V2, A0A068U178, A0A068U1B2, A0A068U2B0, A0A068U2S9, A0A068U442, A0A068U4D6, A0A068U563, A0A068UBR6, A0A068UC23, A0A068UEE6, A0A068UEZ0, A0A068UF41, A0A068UGH1, A0A068ULJ0, A0A068ULW0, A0A068URS7, A0A068USB8, A0A068USZ3, A0A068UYG7, A0A068V436, A0A068V925, A0A068VB56, A0A068VC12, A0A068VE28, A0A068VGC1
Mixed, incl. Regulation of RNA splicing, and Cold shock domain: A0A068TL38, A0A068TUJ8, A0A068TVP3, A0A068TXE0, A0A068TZI3, A0A068U055, A0A068U0V2, A0A068U178, A0A068U2B0, A0A068U2S9, A0A068U442, A0A068U563, A0A068UBR6, A0A068UEE6, A0A068UEZ0, A0A068UF41, A0A068UGH1, A0A068ULJ0, A0A068ULW0, A0A068URS7, A0A068USZ3, A0A068UYG7, A0A068V436, A0A068V925, A0A068VB56, A0A068VC12, A0A068VE28
Mixed, incl. Zinc finger, RanBP2-type superfamily, and Cold shock domain: A0A068TL38, A0A068TUJ8, A0A068TXE0, A0A068TZI3, A0A068U055, A0A068U0V2, A0A068U178, A0A068U2B0, A0A068U2S9, A0A068U442, A0A068U563, A0A068UBR6, A0A068UEE6, A0A068UF41, A0A068UGH1, A0A068ULJ0, A0A068URS7, A0A068UYG7, A0A068V436, A0A068V925, A0A068VB56, A0A068VC12
Mixed, incl. Zinc finger, RanBP2-type superfamily, and Cold shock domain: A0A068TL38, A0A068TUJ8, A0A068TZI3, A0A068U055, A0A068U0V2, A0A068U178, A0A068U2B0, A0A068U2S9, A0A068U442, A0A068U563, A0A068UBR6, A0A068UF41, A0A068URS7, A0A068UYG7, A0A068V436, A0A068V925, A0A068VB56
Mixed, incl. Cold shock domain, and PTBP1-like, RNA recognition motif 2: A0A068TL38, A0A068TUJ8, A0A068TZI3, A0A068U055, A0A068U0V2, A0A068U2B0, A0A068U563, A0A068UBR6, A0A068UF41, A0A068URS7
Mixed, incl. Cold shock domain, and PTBP1-like, RNA recognition motif 2: A0A068TZI3, A0A068U055, A0A068U0V2, A0A068UBR6, A0A068URS7
Mixed, incl. LEAF RUST 10 DISEASE-RESISTANCE LOCUS RECEPTOR-LIKE PROTEIN KINASE-like 1.1/1.2/1.3/1.4/1.5, and MAP kinase kinase kinase activity: A0A068TQZ2, A0A068TTM6, A0A068U2B9, A0A068U2P2, A0A068UDF2, A0A068VC74, A0A068VKQ0
mRNA 3-UTR binding, and RNA recognition motif: A0A068TNT8, A0A068TNV7, A0A068TQ53, A0A068TSL9, A0A068TTD0, A0A068TTE5, A0A068TXG8, A0A068TXN1, A0A068U0J7, A0A068U2D2, A0A068U4B1, A0A068U4G0, A0A068U5F6, A0A068U5H7, A0A068U852, A0A068UBH6, A0A068UBW6, A0A068UCR4, A0A068UDR3, A0A068UEM7, A0A068UGE5, A0A068UHL7, A0A068UK78, A0A068UN08, A0A068UNF7, A0A068UQ76, A0A068USC3, A0A068UWN4, A0A068UWW5, A0A068UZ07, A0A068V1L2, A0A068V8I8, A0A068VCC9
Mixed, incl. mRNA 3-UTR binding, and Positive regulation of mRNA processing: A0A068TNT8, A0A068TQ53, A0A068TSL9, A0A068TXG8, A0A068TXN1, A0A068U0J7, A0A068U4B1, A0A068U4G0, A0A068U5F6, A0A068U852, A0A068UBH6, A0A068UCR4, A0A068UEM7, A0A068UHL7, A0A068UK78, A0A068UN08, A0A068UQ76, A0A068USC3, A0A068UWN4, A0A068UWW5, A0A068UZ07, A0A068V1L2, A0A068V8I8
